Pathway: Fatty acid degradation - Pasteurella canis
KEGG pathway pcai00071
Organism: Pasteurella canis (Prokaryotes > Bacteria > other Gammaproteobacteria > Pasteurella)
Genes are placed on KEGG's reference pathway by orthology. The organism may not use every step.
Class: Metabolism > Lipid metabolism

## Reactions
Hexadecanoic acid <=> Palmitoyl-CoA. ATP + Hexadecanoic acid + CoA <=> AMP + Palmitoyl-CoA + Diphosphate (R01280, EC 6.2.1.3). Catalysed by long-chain-fatty-acid---CoA ligase: fadD (K7G93_000810), K7G93_001072.
Primary alcohol <=> Aldehyde. Primary alcohol + NAD+ <=> Aldehyde + NADH + H+ (R00623, EC 1.1.1.1). Catalysed by acetaldehyde dehydrogenase / alcohol dehydrogenase: adhE (K7G93_001731).

## Modules complete in this genome
beta-Oxidation, acyl-CoA synthesis (M00086)
